Gut microbiome atlas model msp_0658: Exchange and demand reactions
Organism: unclassified Bacteroides (metagenomic species pangenome msp_0658)
140 reactions.

Boundary reactions, boundary, both ways: Cl-; Cu2+; Mg; Ca2+; H2O; H2; Fe2+; fe3; L-Alanine; L-Arginine; L-Asparagine; L-Aspartate; L-Cysteine; L-Glutamate; L-Glutamine; L-Histidine; L-Isoleucine; L-Leucine; L-Lysine; L-Methionine; L-Phenylalanine; L-Threonine; L-Tryptophan; L-Tyrosine; L-Valine; Glycine; L-Proline; Mn2+; Co2+; Folate; H+; Zn2+; L-Serine.
Boundary reactions, boundary, enters the system: Sulfate; Nitrite; Phosphate; D-Glucose; Adenosine; AMP; Deoxyadenosine; Deoxycytidine; D-Ribose; Heme; HYXN; Inosine; LACT; L-Arabinose; Maltose; Niacin; Pyridoxal; Riboflavin; Sucrose; Thyminose; Uracil; Uridine; PAN; D-Fructose; D-Mannose; beta D-Galactose; Starch; Melibiose.
Boundary reactions, boundary, leaves the system: NH3; Biomass; Butyrate; D-Lactate; Ethanol; Formate; Propionate; CO2; Acetate; Succinate; (S,S)-2,3-Butanediol; BDOH; H2S; Acetaldehyde; Choline; Acetoacetate; Formaldehyde; Fumarate; indol; Isovaleric acid.
Boundary reactions, boundary, closed by default: O2; Amylotriose; BIOT; Cytidine; Cytosine; D-Alanine; Deoxyguanosine; Deoxyinosine; Deoxyuridine; D-Serine; GLUM; Glycerol; GSH; Guanine; Homocysteine; L-Inositol; Ornithine; PPi; XAN; 5'-Deoxyadenosine; Calomide; Carnosine; Cbl; Citrate; Cys-Gly; Glycolaldehyde; Maltohexaose; Methanol; N-Acetyl-D-glucosamine; PM; Putrescine; Sorbitol; Spermidine; Taurine; Thiamin; TRHL; Oxidized glutathione; Adenine; Nicotinamide; 4-Hydroxybenzoate; D-Glutamate; N-Acetyl-D-mannosamine; Siroheme; Selenate; Menaquinone 7; 2-Demethylmenaquinone 8; Menaquinone 8; Ubiquinone-8; ABEE; Neu5Ac; Nicotinamide ribonucleotide; 1,2-Diacyl-sn-glycerol dioctadecanoyl; Cholesterol; L-Fucose; Arabinan; Amylose; Melitose; H2O2; Sulfite.